Entner-Doudoroff pathway in Meiothermus ruber DSM 1279

Genome GCF_000024425.1 (Deinococcota); 1 of 1 orthologous groups present.

- Eda, 2-keto-3-deoxy-6-phosphogluconate aldolase (COG0800; EC 4.1.2.14): MRUB_RS01395 (WP_013012573.1, 213 aa)
